Tryptophan metabolism - Crystallibacter crystallopoietes
KEGG pathway acry00380
Organism: Crystallibacter crystallopoietes (Prokaryotes > Bacteria > Actinomycetota > Crystallibacter)
The steps and any description are KEGG's general ones. This genome's genes are matched to them by orthology.
Class: Metabolism > Amino acid metabolism

## Reactions
L-Tryptophan => L-Formylkynurenine. L-Tryptophan + Oxygen <=> L-Formylkynurenine (R00678, EC 1.13.11.11). Catalysed by tryptophan 2,3-dioxygenase: AC20117_03010.
3-Hydroxy-L-kynurenine => 3-Hydroxyanthranilate. 3-Hydroxy-L-kynurenine + H2O <=> 3-Hydroxyanthranilate + L-Alanine (R02668, EC 3.7.1.3). Catalysed by kynureninase: AC20117_18475.
3-Hydroxyanthranilate => Cinnavalininate. 2 3-Hydroxyanthranilate + 4 Oxygen <=> Cinnavalininate + 2 Superoxide + 2 Hydrogen peroxide + 2 H+ (R02670, EC 1.11.1.21, 1.11.1.6). Catalysed by catalase: AC20117_02030, AC20117_06375, AC20117_13325; catalase-peroxidase: AC20117_14535.
Indole-3-acetaldehyde => Indole-3-acetate. Indole-3-acetaldehyde + NAD+ + H2O <=> Indole-3-acetate + NADH + H+ (R02678, EC 1.2.1.3). Catalysed by aldehyde dehydrogenase (NAD+): AC20117_09985.
(Indol-3-yl)acetamide => Indole-3-acetate. (Indol-3-yl)acetamide + H2O <=> Indole-3-acetate + Ammonia (R03096, EC 3.5.1.4). Catalysed by amidase: AC20117_06810, AC20117_07675, AC20117_08745, AC20117_12895.
3-Indoleacetonitrile => Indole-3-acetate. 3-Indoleacetonitrile + 2 H2O <=> Indole-3-acetate + Ammonia (R03093, EC 3.5.5.1). Catalysed by nitrilase: AC20117_15300, AC20117_22230.
L-Formylkynurenine => Formylanthranilate. L-Formylkynurenine + H2O <=> Formylanthranilate + L-Alanine (R03936, EC 3.7.1.3). Catalysed by kynureninase: AC20117_18475.
L-Kynurenine => Anthranilate. L-Kynurenine + H2O <=> Anthranilate + L-Alanine (R00987, EC 3.7.1.3). Catalysed by kynureninase: AC20117_18475.
2-Oxoadipate => Glutaryl-CoA. 2-Oxoadipate + CoA + NAD+ <=> Glutaryl-CoA + CO2 + NADH + H+ (R01933, EC 1.2.1.-). Catalysed by dihydrolipoyl dehydrogenase: AC20117_17485.
Glutaryl-CoA => Crotonoyl-CoA. Glutaryl-CoA + Electron-transferring flavoprotein <=> Crotonoyl-CoA + Reduced electron-transferring flavoprotein + CO2 (R02488, EC 1.3.8.6). Catalysed by glutaryl-CoA dehydrogenase: AC20117_03885, AC20117_05240, AC20117_06900, AC20117_09920, AC20117_12235, AC20117_12310.
Acetoacetyl-CoA => Acetyl-CoA. 2 Acetyl-CoA <=> CoA + Acetoacetyl-CoA (R00238, EC 2.3.1.9). Catalysed by acetyl-CoA C-acetyltransferase: AC20117_01675, AC20117_04710, AC20117_06905, AC20117_18460.
5-Hydroxyindoleacetaldehyde => 5-Hydroxyindoleacetate. 5-Hydroxyindoleacetaldehyde + NAD+ + H2O <=> 5-Hydroxyindoleacetate + H+ + NADH (R04903, EC 1.2.1.3). Catalysed by aldehyde dehydrogenase (NAD+): AC20117_09985.
